Flower development

Organism: Zea mays
Source: Plant Reactome R-ZMA-9609102; GO: flower development (GO:0009908)

Inferred computationally, by protein orthology, from the curated rice pathway; names of forms and residue numbers follow that pathway's proteins.

Part of: Reproductive structure development

Steps (the source gives no order; links and order are inferred where one step's product is used by another):

1. Formation of FDML1:FDML2 heterodimer
LOC100382110 + LOC100383007 → FDML1:FDML2 heterodimer
Compartment: cytosol
Where:
  FDML1:FDML2 heterodimer = complex of LOC100382110, LOC100383007
Next: step 2

2. Translocation of FDML1:FDML2 heterodimer
FDML1:FDML2 heterodimer → FDML1:FDML2 heterodimer
Compartment: cytosol

3. Formation of Hd3a:14-3-3protein heterotetramer
2 Homologues of GF14C + 2 LOC100127524 → Hd3a:GF14C heterotetramer
Compartment: cytosol
Where:
  Homologues of GF14C = any of LOC103643291, LOC103644240, LOC103630574, LOC542194, LOC109940164, LOC100283140, LOC100285226
  Hd3a:GF14C heterotetramer = complex of 2 Homologues of GF14C, 2 LOC100127524
Next: step 4

4. Translocation of Hd3a:14-3-3 protein heterotetramer
Hd3a:GF14C heterotetramer → Hd3a:GF14C heterotetramer
Compartment: cytosol

5. Formation of MADS14:MADS15 heterodimer
Homologues of MADS14 + Homologues of MADS15 → MADS14:MADS15 heterodimer
Compartment: nucleoplasm
Where:
  Homologues of MADS14 = any of m15, m4
  Homologues of MADS15 = any of LOC542257, LOC541765
  MADS14:MADS15 heterodimer = complex of Homologues of MADS14, Homologues of MADS15

Participating genes (14): LOC100127524, LOC100283140, LOC100285226, LOC100382110, LOC100383007, LOC103630574, LOC103643291, LOC103644240, LOC109940164, LOC541765, LOC542194, LOC542257, m15, m4